One subsystem of EMBL GEMs Flagellimonas eckloniae DOKDO 007, a genome-scale metabolic model of Flagellimonas eckloniae DOKDO 007: 11 reactions and 8 genes.
The model file names no subsystems; reactions are grouped by the subsystem or pathway that their identifiers have in BiGG, VMH, KEGG or MetaCyc, so a group may be only a fragment of its pathway.

reaction | equation | compartment | EC | gene rule | PMID
Glycolaldehyde dehydrogenase | Glycolaldehyde + H2O + NAD+ → Glycolate + 2 H+ + NADH | cytosol | 1.2.1.21 | WP_055392658.1 | -
2-amino-4-hydroxy-6-hydroxymethyldihydropteridine diphosphokinase | ATP + 2 Amino 4 hydroxy 6 hydroxymethyl 7 8 dihydropteridine → AMP + H+ + 2 Amino 4 hydroxy 6 hydroxymethyl 7 8 dihydropteridine diphosphate | cytosol | - | WP_055394219.1 | -
Dihydropteroate synthase | 4-Aminobenzoate + 2 Amino 4 hydroxy 6 hydroxymethyl 7 8 dihydropteridine diphosphate → Dihydropteroate + Diphosphate | cytosol | 2.5.1.15 | WP_055397385.1 | -
Methylenetetrahydrofolate dehydrogenase (NADP) | 5,10-Methylenetetrahydrofolate + NADP+ ⇌ 5,10-Methenyltetrahydrofolate + NADPH | cytosol | 1.5.1.5 | WP_055397127.1 | -
Methenyltetrahydrofolate cyclohydrolase | H2O + 5,10-Methenyltetrahydrofolate ⇌ 10-Formyltetrahydrofolate + H+ | cytosol | 3.5.4.9 | WP_055397127.1 | -
Formyltetrahydrofolate deformylase | 10-Formyltetrahydrofolate + H2O → Formate + H+ + 5,6,7,8-Tetrahydrofolate | cytosol | 3.5.1.10 | WP_055397531.1 | -
Formate-tetrahydrofolate ligase | ATP + Formate + 5,6,7,8-Tetrahydrofolate → 10-Formyltetrahydrofolate + ADP + Phosphate | cytosol | 6.3.4.3 | WP_055397127.1 | -
Tetrahydrofolate aminomethyltransferase | H2O + 5,10-Methenyltetrahydrofolate → 5-Formyltetrahydrofolate + H+ | cytosol | 2.1.2.10 | WP_055392447.1 | -
5 formethyltetrahydrofolate cyclo ligase | 5-Formyltetrahydrofolate + ATP → ADP + 5,10-Methenyltetrahydrofolate + Phosphate | cytosol | 6.3.3.2 | WP_055396174.1 | -
Dihydrofolate reductase | 7,8-Dihydrofolate + NADP+ ⇌ NADPH + Folate | cytosol | - | WP_055394171.1 | -
Folate reductase | NADPH + Folate → 7,8-Dihydrofolate + NADP+ | cytosol | 1.5.1.3 | WP_055394171.1 | -

Subsystem: Folate Metabolism